A KEGG organism pathway
Organism: Hemitrygon akajei (red stingray) (Eukaryotes > Animals > other Vertebrates > Cartilaginous fishes)
Projected from a reference pathway through KEGG orthologs, so not all of it need apply to this organism.

Reactions:
* UDP-alpha-D-galactose + Procollagen 5-hydroxy-L-lysine <=> UDP + 5-(D-Galactosyloxy)-L-lysine-procollagen (R03380, EC 2.4.1.50). Catalysed by collagen beta-1,O-galactosyltransferase: cercam (140731256), 140737264, colgalt1b (140740203); lysyl hydroxylase/galactosyltransferase/glucosyltransferase: 140729257.
* UDP-glucose + 5-(D-Galactosyloxy)-L-lysine-procollagen <=> UDP + 1,2-D-Glucosyl-5-D-(galactosyloxy)-L-lysine-procollagen (R04491, EC 2.4.1.66). Catalysed by lysyl hydroxylase/galactosyltransferase/glucosyltransferase: 140729257.
* UDP-N-acetyl-D-galactosamine + [Protein]-L-serine <=> UDP + Tn antigen (R05907, EC 2.4.1.41). Catalysed by polypeptide N-acetylgalactosaminyltransferase: 140721360, galnt16 (140725245), galnt13 (140728509), 140728514, galnt3 (140728555), galntl6 (140728910), galnt7 (140728912), 140729758, galnt9 (140730904), galnt17 (140731776), galnt12 (140732091), galnt4 (140732093), galnt1 (140732115), 140732171, galnt11 (140732377), galnt14 (140733176), galnt2 (140733354), 140739301, 140741108.
* UDP-D-galactose + Tn antigen <=> UDP + Thomsen-Friedenreich antigen (R05908, EC 2.4.1.122). Catalysed by C1GALT1-specific chaperone 1: c1galt1c1 (140734300).
* Dolichyl phosphate D-mannose + [Protein]-L-serine <=> Dolichyl phosphate + G13027 (R07620, EC 2.4.1.109). Catalysed by dolichyl-phosphate-mannose-protein mannosyltransferase: pomt2 (140724690), pomt1 (140731116).
* UDP-D-xylose + G13051 <=> UDP + G03532 (R09290, EC 2.4.2.42). Catalysed by UDP-D-xylose:beta-D-glucoside alpha-1,3-D-xylosyltransferase: 140734703, gxylt2 (140741884).
* GDP-L-fucose + [Protein]-L-serine <=> GDP + G13052 (R09295, EC 2.4.1.221). Catalysed by peptide-O-fucosyltransferase: pofut2 (140728218), pofut1 (140729256).
* UDP-N-acetyl-D-glucosamine + G13052 <=> UDP + G13053 (R09296, EC 2.4.1.222). Catalysed by fringe: 140714658.
* CMP-N-acetylneuraminate + G13054 <=> CMP + G05914 (R09297, EC 2.4.3.6). Catalysed by N-acetyllactosaminide alpha-2,3-sialyltransferase (sialyltransferase 6): 140736843.
* CMP-N-acetylneuraminate + G13054 <=> CMP + G10982 (R09298, EC 2.4.3.1). Catalysed by beta-galactoside alpha-2,6-sialyltransferase (sialyltransferase 1): 140725415; beta-galactoside alpha-2,6-sialyltransferase (sialyltransferase 2): 140726765.
* UDP-D-galactose + G13053 <=> UDP + G13054 (R09299, EC 2.4.1.-). Catalysed by beta-1,4-galactosyltransferase 2: b4galt2 (140736898).
* UDP-N-acetyl-D-glucosamine + [Protein]-L-serine <=> UDP + G12573 (R09304, EC 2.4.1.255). Catalysed by protein O-GlcNAc transferase: 140734339; EGF domain-specific O-GlcNAc transferase: eogt (140741866).
* UDP-D-glucose + [Protein]-L-serine <=> UDP + G13051 (R09315, EC 2.4.1.376). Catalysed by EGF-domain serine glucosyl/xylosyltransferase: poglut1 (140736265).
* UDP-D-glucose + G13052 <=> UDP + G10981 (R09316, EC 2.4.1.-). Catalysed by UDP-glucose:O-linked fucose beta-1,3-glucosyltransferase: b3glcta (140726888).
* UDP-D-xylose + G03532 <=> UDP + G10913 (R12637, EC 2.4.2.62). Catalysed by xylosyl alpha-1,3-xylosyltransferase: xxylt1 (140725566).

Other genes on the map:
* pofut3 (140726318): peptide-O-fucosyltransferase [K09669; EC 2.4.1.221]
* pofut4 (140714396): peptide-O-fucosyltransferase [K11257; EC 2.4.1.221]

Name of this pathway: Other types of O-glycan biosynthesis - Hemitrygon akajei (red stingray)
KEGG pathway haka00514
Class: Metabolism > Glycan biosynthesis and metabolism
